Methylglyoxal degradation in Paenirhodobacter populi

Class: Secondary metabolite metabolism. Proteins placed by automatic annotation (unreviewed entries).

Sub-pathway: (R)-lactate from methylglyoxal
Step 2 of 2: hydroxyacylglutathione hydrolase (EC 3.1.2.6). Genes: gloB (D2T33_15800, A0A443IPR2)
  an S-(2-hydroxyacyl)glutathione + H2O = a 2-hydroxy carboxylate + glutathione + H(+) [RHEA:21864]
